Lipopolysaccharide biosynthesis in Pantoea conspicua

Class: Bacterial outer membrane biogenesis. Proteins placed by automatic annotation (unreviewed entries).

Member: 3-deoxy-manno-octulosonate-8-phosphatase (EC 3.1.3.45). Genes: HA41_19820 (A0A1X1BR05)
  3-deoxy-alpha-D-manno-2-octulosonate-8-phosphate + H2O = 3-deoxy-alpha-D-manno-oct-2-ulosonate + phosphate [RHEA:11500]
Member: 3-deoxy-8-phosphooctulonate synthase (EC 2.5.1.55). Genes: kdsA (HA41_16765, A0A1X1BS93)
  D-arabinose 5-phosphate + phosphoenolpyruvate + H2O = 3-deoxy-alpha-D-manno-2-octulosonate-8-phosphate + phosphate [RHEA:14053]
Member: Kdo2-lipid IVA acyltransferase (EC 2.3.1.241). Genes: lpxL (HA41_14045, A0A1X1BU57)
  an alpha-Kdo-(2->4)-alpha-Kdo-(2->6)-lipid IVA + a fatty acyl-[ACP] = an alpha-Kdo-(2->4)-alpha-Kdo-(2->6)-(acyl)-lipid IVA + holo-[ACP] [RHEA:69396]
Member: acyl-Kdo2-lipid IVA acyltransferase (EC 2.3.1.243). Genes: lpxM (HA41_05800, A0A1X1BZC9)
  an alpha-Kdo-(2->4)-alpha-Kdo-(2->6)-(acyl)-lipid IVA + a fatty acyl-[ACP] = an alpha-Kdo-(2->4)-alpha-Kdo-(2->6)-lipid A + holo-[ACP] [RHEA:69400]
Member: Kdo2-lipid IVA palmitoleoyltransferase (EC 2.3.1.242). Genes: lpxP (HA41_12100, A0A1X1BV74)
  an alpha-Kdo-(2->4)-alpha-Kdo-(2->6)-lipid IVA + a fatty acyl-[ACP] = an acyl-alpha-Kdo-(2->4)-alpha-Kdo-(2->6)-lipid IVA + holo-[ACP] [RHEA:74287]
Member: Kdo2-lipid A phosphotransferase (EC 2.7.4.29). Genes: lpxT (HA41_16100, A0A1X1BSS5)
  an alpha-Kdo-(2->4)-alpha-Kdo-(2->6)-lipid A + di-trans,octa-cis-undecaprenyl diphosphate = an alpha-D-Kdo-(2->4)-alpha-D-Kdo-(2->6)-lipid A 1-diphosphate + di-trans,octa-cis-undecaprenyl phosphate [RHEA:74291]
